A KEGG organism pathway
Organism: Pan troglodytes (chimpanzee) (Eukaryotes > Animals > Mammals > Primates)
Derived from the reference map by orthology, which does not show that the pathway is active here.

Reactions
Ammonia => Carbamoyl phosphate. 2 ATP + Ammonia + CO2 + H2O <=> 2 ADP + Orthophosphate + Carbamoyl phosphate (R00149, EC 6.3.4.16). Catalysed by carbamoyl-phosphate synthase (ammonia): CPS1 (738670).
Ammonia => L-Glutamine. ATP + L-Glutamate + Ammonia <=> ADP + Orthophosphate + L-Glutamine (R00253, EC 6.3.1.2). Catalysed by glutamine synthetase: GLUL (456450).
L-Glutamate <=> Ammonia. L-Glutamate + NAD+ + H2O <=> 2-Oxoglutarate + Ammonia + NADH + H+ (R00243, EC 1.4.1.3). Catalysed by glutamate dehydrogenase (NAD(P)+): GLUD1 (450576), GLUD2 (449581).
L-Glutamate <=> Ammonia. L-Glutamate + NADP+ + H2O <=> 2-Oxoglutarate + Ammonia + NADPH + H+ (R00248, EC 1.4.1.3). Catalysed by glutamate dehydrogenase (NAD(P)+): GLUD1, GLUD2.
CO2 => HCO3-. HCO3- + H+ <=> CO2 + H2O (R10092, EC 4.2.1.1). Catalysed by carbonic anhydrase: CA6 (457915), CA5B (737324), CA1 (464264), CA7 (740899), CA9 (473223), CA13 (747299), CA12 (467701), CA5A (468095), CA14 (469479), CA3 (748909), CA8 (464196), 465512; carbonic anhydrase 2: CA2 (450162); carbonic anhydrase 4: CA4 (454807).

Name of this pathway: Nitrogen metabolism - Pan troglodytes (chimpanzee)
KEGG pathway ptr00910
Class: Metabolism > Energy metabolism

The biological process of the nitrogen cycle is a complex interplay among different microorganisms catalyzing different reactions, where nitrogen is found in various oxidation states ranging from +5 in nitrate to -3 in ammonia. The core nitrogen cycle involves four reduction pathways and two oxidation pathways. Nitrogen fixation is the process of reducing atmospheric molecular nitrogen to ammonia, a biologically useful reduced form incorporated into amino acids and other vital compounds. The ability of fixing atmospheric nitrogen by the nitrogenase enzyme complex is present in restricted prokaryotes (diazotrophs). The other reduction pathways are assimilatory nitrate reduction and dissimilatory nitrate reduction both for conversion to ammonia, and denitrification. Denitrification is a respiration in which nitrate or nitrite is reduced as a terminal electron acceptor under low oxygen or anoxic conditions, producing gaseous nitrogen compounds (N2, NO and N2O) to the atmosphere. The two oxidation pathways are nitrification and anaerobic ammonium oxidation (anammox). Nitrification is the oxidation of ammonia (NH3) with oxygen into nitrite followed by the oxidation of nitrite into nitrate. The first step is performed by ammonia-oxidizing microorganisms (e.g., Nitrosomonas and Nitrosococcus) and the second step by nitrite-oxidizing microorganisms (e.g., Nitrobacter). Anammox is a biochemical process of oxidizing ammonium (NH4+) into dinitrogen gas (N2) using nitrite as an electron acceptor. It occurs in the anammoxosome, a membrane bound compartment inside the cytoplasm, of anammox bacteria (e.g., Planctomycetes).
